Organism: Rhodovastum atsumiense G2-11, genome GCF_937425535.1 (Alphaproteobacteria); 1 of 6 orthologous groups of one pathway present.

- ZliS, Type X secretion system component, combines lysozyme-like N-acetylmuramidase GH108 and peptidoglycan hydrolase domains (COG3926): NBY65_RS33575 (WP_162530754.1, 175 aa)
Not found in this genome: ChiW (COG6077), ChiX (COG6078), ChiY (COG6079), ChiZ (COG6080), LydA (COG6081)

Pathway or system: Type X secretion system.
